Pathway: Arginine and proline metabolism - Strigops habroptila (Kakapo)
KEGG pathway shab00330
Organism: Strigops habroptila (Kakapo) (Eukaryotes > Animals > Birds > Psittaciformes)
Derived from the reference map by orthology, which does not show that the pathway is active here.
Class: Metabolism > Amino acid metabolism

[Proline metabolism (module M00972, complete in this genome)]
1) L-Ornithine <=> L-Glutamate 5-semialdehyde. L-Ornithine + 2-Oxoglutarate <=> L-Glutamate 5-semialdehyde + L-Glutamate (R00667, EC 2.6.1.13). Catalysed by ornithine--oxo-acid transaminase: OAT (115607908).
2) L-Glutamate 5-semialdehyde <=> (S)-1-Pyrroline-5-carboxylate. L-Glutamate 5-semialdehyde <=> (S)-1-Pyrroline-5-carboxylate + H2O (R03314). Non-enzymatic.
3) (S)-1-Pyrroline-5-carboxylate <=> L-Proline. L-Proline + NAD+ <=> (S)-1-Pyrroline-5-carboxylate + NADH + H+ (R01248, EC 1.5.1.2). Catalysed by pyrroline-5-carboxylate reductase: PYCR3 (115613917), PYCR1 (115616595). Alternatively: L-Proline + NADP+ <=> (S)-1-Pyrroline-5-carboxylate + NADPH + H+ (R01251, EC 1.5.1.2). Catalysed by pyrroline-5-carboxylate reductase: PYCR3, PYCR1.
4) L-Proline => (S)-1-Pyrroline-5-carboxylate. L-Proline + Quinone <=> (S)-1-Pyrroline-5-carboxylate + Hydroquinone (R01253, EC 1.5.5.2). Catalysed by proline dehydrogenase: 115614669.

[Creatine pathway (module M00047, complete in this genome)]
1) L-Arginine <=> Guanidinoacetate. L-Arginine + Glycine <=> L-Ornithine + Guanidinoacetate (R00565, EC 2.1.4.1). Catalysed by glycine amidinotransferase: GATM (115613135).
2) Guanidinoacetate => Creatine. S-Adenosyl-L-methionine + Guanidinoacetate <=> S-Adenosyl-L-homocysteine + Creatine (R01883, EC 2.1.1.2). Catalysed by guanidinoacetate N-methyltransferase: GAMT (115618036).
3) Creatine => Phosphocreatine. ATP + Creatine <=> ADP + Phosphocreatine (R01881, EC 2.7.3.2). Catalysed by creatine kinase: CKMT2 (115600875), CKB (115606149), CKMT1A (115612926), 115619176.
4) Phosphocreatine => Creatinine. Phosphocreatine <=> Creatinine + Orthophosphate (R07420). Non-enzymatic.

[Proline biosynthesis, glutamate => proline (module M00015, complete in this genome)]
1) L-Glutamate => L-Glutamyl 5-phosphate. ATP + L-Glutamate <=> ADP + L-Glutamyl 5-phosphate (R00239, EC 2.7.2.11). Catalysed by delta-1-pyrroline-5-carboxylate synthetase: ALDH18A1 (115608117).
2) L-Glutamyl 5-phosphate => L-Glutamate 5-semialdehyde. L-Glutamate 5-semialdehyde + Orthophosphate + NADP+ <=> L-Glutamyl 5-phosphate + NADPH + H+ (R03313, EC 1.2.1.41). Catalysed by delta-1-pyrroline-5-carboxylate synthetase: ALDH18A1.
3) L-Glutamate 5-semialdehyde <=> (S)-1-Pyrroline-5-carboxylate. L-Glutamate 5-semialdehyde <=> (S)-1-Pyrroline-5-carboxylate + H2O (R03314). Non-enzymatic.
4) (S)-1-Pyrroline-5-carboxylate <=> L-Proline. Reaction R01251 (PYCR3, PYCR1), as in step 3 of module M00972.

[Polyamine biosynthesis, arginine => ornithine => putrescine (module M00134, complete in this genome)]
1) L-Arginine => L-Ornithine. L-Arginine + H2O <=> L-Ornithine + Urea (R00551, EC 3.5.3.1). Catalysed by arginase: ARG2 (115606297).
2) L-Ornithine => Putrescine. L-Ornithine <=> Putrescine + CO2 (R00670, EC 4.1.1.17). Catalysed by ornithine decarboxylase: ODC1 (115609677).

[GABA biosynthesis, eukaryotes, putrescine => GABA (module M00135, complete in this genome)]
1) Putrescine => N-Acetylputrescine. Reaction R01156. No gene is listed for this step.
2) N-Acetylputrescine => N4-Acetylaminobutanal. N-Acetylputrescine + H2O + Oxygen <=> N4-Acetylaminobutanal + Ammonia + Hydrogen peroxide (R04025, EC 1.4.3.4). Catalysed by monoamine oxidase: 115604123, 115604161.
3) N4-Acetylaminobutanal => 4-Acetamidobutanoate. N4-Acetylaminobutanal + NAD+ + H2O <=> 4-Acetamidobutanoate + NADH + H+ (R05050, EC 1.2.1.3). Catalysed by aldehyde dehydrogenase (NAD+): ALDH3A2 (115602004), ALDH2 (115614760); aldehyde dehydrogenase family 9 member A1: ALDH9A1 (115611874); aldehyde dehydrogenase family 7 member A1: ALDH7A1 (115619661).
4) 4-Acetamidobutanoate => 4-Aminobutanoate. Reaction R01987. No gene is listed for this step.

[Polyamine biosynthesis, arginine => agmatine => putrescine => spermidine (module M00133, partly present)]
1) L-Arginine => Agmatine. L-Arginine <=> Agmatine + CO2 (R00566, EC 4.1.1.19). Catalysed by arginine decarboxylase: AZIN2 (115615677).
2) Agmatine => Putrescine. Reaction R01157. No gene is listed for this step.
3) New starting compound: S-Adenosyl-L-methionine => S-Adenosylmethioninamine. S-Adenosyl-L-methionine + H+ <=> S-Adenosylmethioninamine + CO2 (R00178, EC 4.1.1.50). Catalysed by S-adenosylmethionine decarboxylase: AMD1 (115609993).
4) S-Adenosylmethioninamine + Putrescine => Spermidine. S-Adenosylmethioninamine + Putrescine <=> 5'-Methylthioadenosine + Spermidine (R01920, EC 2.5.1.16). Catalysed by spermidine synthase: SRM (115617379).

[Further reactions]
L-Glutamate 5-semialdehyde => L-Glutamate. L-Glutamate 5-semialdehyde + NADP+ + H2O <=> L-Glutamate + NADPH + H+ (R13148, EC 1.2.1.88). Catalysed by 1-pyrroline-5-carboxylate dehydrogenase: ALDH4A1 (115617373).
L-Arginine => N(omega)-Hydroxyarginine. L-Arginine + Oxygen + NADPH + H+ <=> N(omega)-Hydroxyarginine + NADP+ + H2O (R00558, EC 1.14.13.39). Catalysed by nitric-oxide synthase, brain: NOS1 (115614078); nitric-oxide synthase, inducible: NOS2 (115602033); nitric-oxide synthase, endothelial: NOS3 (115610765).
N(omega)-Hydroxyarginine => Nitric oxide. NADPH + 2 N(omega)-Hydroxyarginine + 2 Oxygen + H+ <=> NADP+ + 2 Nitric oxide + 2 L-Citrulline + 2 H2O (R00111, EC 1.14.13.39). Catalysed by nitric-oxide synthase, brain: NOS1; nitric-oxide synthase, inducible: NOS2; nitric-oxide synthase, endothelial: NOS3.
4-Guanidinobutanoate <=> 4-Aminobutanoate. 4-Guanidinobutanoate + H2O <=> 4-Aminobutanoate + Urea (R01990, EC 3.5.3.7). Catalysed by taurocyamine/4-guanidinobutanoate/3-guanidinopropanoate hydrolase: AGMAT (115617333).
4-Aminobutanoate => 4-Guanidinobutanoate. L-Arginine + 4-Aminobutanoate <=> L-Ornithine + 4-Guanidinobutanoate (R01989, EC 2.1.4.1). Catalysed by glycine amidinotransferase: GATM.
4-Aminobutanoate <=> Homocarnosine. ATP + L-Histidine + 4-Aminobutanoate <=> ADP + Orthophosphate + Homocarnosine (R01991, EC 6.3.2.11). Catalysed by carnosine synthase: CARNS1 (115607024).
4-Aminobutanoate => Homocarnosine. Homocarnosine + H2O <=> 4-Aminobutanoate + L-Histidine (R01992, EC 3.4.13.18, 3.4.13.20). Catalysed by beta-Ala-His dipeptidase: CNDP1 (115611334); cytosolic nonspecific dipeptidase: CNDP2 (115613590).
Putrescine => 4-Aminobutyraldehyde. Putrescine + Oxygen + H2O <=> 4-Aminobutyraldehyde + Ammonia + Hydrogen peroxide (R01151, EC 1.4.3.22). Catalysed by diamine oxidase: AOC1 (115610906).
4-Aminobutyraldehyde => 4-Aminobutanoate. 4-Aminobutyraldehyde + NADP+ + H2O <=> 4-Aminobutanoate + NADPH + H+ (R01986, EC 1.2.1.3). Catalysed by aldehyde dehydrogenase (NAD+): ALDH3A2, ALDH2; aldehyde dehydrogenase family 9 member A1: ALDH9A1; aldehyde dehydrogenase family 7 member A1: ALDH7A1.
4-Aminobutyraldehyde => 4-Aminobutanoate. 4-Aminobutyraldehyde + NAD+ + H2O <=> 4-Aminobutanoate + NADH + H+ (R02549, EC 1.2.1.3). Catalysed by aldehyde dehydrogenase (NAD+): ALDH3A2, ALDH2; aldehyde dehydrogenase family 9 member A1: ALDH9A1; aldehyde dehydrogenase family 7 member A1: ALDH7A1.
Putrescine => N-Acetylputrescine. Acetyl-CoA + Putrescine <=> CoA + N-Acetylputrescine (R01154, EC 2.3.1.57). Catalysed by diamine N-acetyltransferase: SAT1 (115601207).
S-Adenosylmethioninamine + Spermidine => Spermine. S-Adenosylmethioninamine + Spermidine <=> 5'-Methylthioadenosine + Spermine (R02869, EC 2.5.1.22). Catalysed by spermine synthase: SMS (115603761).
Spermine => Spermidine. Spermine + Oxygen + H2O <=> Spermidine + 3-Aminopropanal + Hydrogen peroxide (R09076, EC 1.5.3.16). Catalysed by spermine oxidase: SMOX (115610743).
L-Glutamate 5-semialdehyde => L-Glutamate. L-Glutamate 5-semialdehyde + NAD+ + H2O <=> L-Glutamate + NADH + H+ (R00245, EC 1.2.1.88). Catalysed by 1-pyrroline-5-carboxylate dehydrogenase: ALDH4A1.
(S)-1-Pyrroline-5-carboxylate => L-Glutamate. (S)-1-Pyrroline-5-carboxylate + NAD+ + 2 H2O <=> L-Glutamate + NADH + H+ (R00707, EC 1.2.1.88). Catalysed by 1-pyrroline-5-carboxylate dehydrogenase: ALDH4A1.
L-Proline => Hydroxyproline. L-Proline + 2-Oxoglutarate + Oxygen <=> Hydroxyproline + Succinate + CO2 (R01252, EC 1.14.11.2). Catalysed by prolyl 4-hydroxylase: P4HA3 (115604100), P4HA1 (115608614), P4HA2 (115615540).
Hydroxyproline => L-1-Pyrroline-3-hydroxy-5-carboxylate. Hydroxyproline + Quinone <=> L-1-Pyrroline-3-hydroxy-5-carboxylate + Hydroquinone (R03295, EC 1.5.5.3). Catalysed by hydroxyproline dehydrogenase: 115602951.
L-1-Pyrroline-3-hydroxy-5-carboxylate => Hydroxyproline. Hydroxyproline + NAD+ <=> L-1-Pyrroline-3-hydroxy-5-carboxylate + NADH + H+ (R03291, EC 1.5.1.2). Catalysed by pyrroline-5-carboxylate reductase: PYCR3, PYCR1.
L-1-Pyrroline-3-hydroxy-5-carboxylate => Hydroxyproline. Hydroxyproline + NADP+ <=> L-1-Pyrroline-3-hydroxy-5-carboxylate + NADPH + H+ (R03293, EC 1.5.1.2). Catalysed by pyrroline-5-carboxylate reductase: PYCR3, PYCR1.
L-4-Hydroxyglutamate semialdehyde => L-erythro-4-Hydroxyglutamate. L-erythro-4-Hydroxyglutamate + NADH + H+ <=> L-4-Hydroxyglutamate semialdehyde + NAD+ + H2O (R05051, EC 1.2.1.88). Catalysed by 1-pyrroline-5-carboxylate dehydrogenase: ALDH4A1.
L-erythro-4-Hydroxyglutamate => (4R)-4-Hydroxy-2-oxoglutarate. L-erythro-4-Hydroxyglutamate + 2-Oxoglutarate <=> (4R)-4-Hydroxy-2-oxoglutarate + L-Glutamate (R05052, EC 2.6.1.1). Catalysed by aspartate aminotransferase, cytoplasmic: GOT1 (115608020); aspartate aminotransferase, mitochondrial: 115619202, GOT2 (115619485).
(4R)-4-Hydroxy-2-oxoglutarate => Glyoxylate + Pyruvate. (4R)-4-Hydroxy-2-oxoglutarate <=> Pyruvate + Glyoxylate (R00471, EC 4.1.3.16). Catalysed by 4-hydroxy-2-oxoglutarate aldolase: HOGA1 (115608256).
L-1-Pyrroline-3-hydroxy-5-carboxylate => L-erythro-4-Hydroxyglutamate. L-1-Pyrroline-3-hydroxy-5-carboxylate + NAD+ + 2 H2O <=> L-erythro-4-Hydroxyglutamate + NADH + H+ (R04444, EC 1.2.1.88). Catalysed by 1-pyrroline-5-carboxylate dehydrogenase: ALDH4A1.
L-1-Pyrroline-3-hydroxy-5-carboxylate => L-erythro-4-Hydroxyglutamate. L-1-Pyrroline-3-hydroxy-5-carboxylate + NADP+ + 2 H2O <=> L-erythro-4-Hydroxyglutamate + NADPH + H+ (R04445, EC 1.2.1.88). Catalysed by 1-pyrroline-5-carboxylate dehydrogenase: ALDH4A1.
D-Proline => 1-Pyrroline-2-carboxylate. D-Proline + Oxygen <=> 1-Pyrroline-2-carboxylate + Hydrogen peroxide (R02894, EC 1.4.3.3). Catalysed by D-amino-acid oxidase: DAO (115614387).
Peptide => L-Proline. Peptide + H2O <=> L-Proline + Peptide (R00135, EC 3.4.11.5). Catalysed by cytosol aminopeptidase: LAP3 (115610983).
trans-3-Hydroxy-L-proline => 1-Pyrroline-2-carboxylate. trans-3-Hydroxy-L-proline <=> 1-Pyrroline-2-carboxylate + H2O (R04374, EC 4.2.1.77). Catalysed by trans-L-3-hydroxyproline dehydratase: L3HYPDH (115606537).

[Modules complete in this genome]
Polyamine biosynthesis, arginine => ornithine => putrescine (M00134)
GABA biosynthesis, eukaryotes, putrescine => GABA (M00135)
Creatine pathway (M00047)
Proline biosynthesis, glutamate => proline (M00015)
Proline degradation, proline => glutamate (M00970)
Proline metabolism (M00972)
